Pathway: Polyketide sugar unit biosynthesis - Chromobacterium phragmitis IIBBL 274-1
KEGG pathway chrb00523
Organism: Chromobacterium phragmitis IIBBL 274-1 (Prokaryotes > Bacteria > Betaproteobacteria > Chromobacterium)
Genes are placed on KEGG's reference pathway by orthology. The organism may not use every step.
Class: Metabolism > Metabolism of terpenoids and polyketides

## dTDP-L-Rha biosynthesis, Glc-1P => dTDP-L-Rha (module M00793, complete in this genome)
1) D-Glucose 1-phosphate => dTDP-glucose. dTTP + D-Glucose 1-phosphate <=> Diphosphate + dTDP-glucose (R02328, EC 2.7.7.24). Catalysed by glucose-1-phosphate thymidylyltransferase: rfbA (DK843_16990).
2) dTDP-glucose => dTDP-4-oxo-6-deoxy-D-glucose. dTDP-glucose <=> dTDP-4-oxo-6-deoxy-D-glucose + H2O (R06513, EC 4.2.1.46). Catalysed by dTDP-glucose 4,6-dehydratase: rfbB (DK843_17000).
3) dTDP-4-oxo-6-deoxy-D-glucose <=> dTDP-4-dehydro-beta-L-rhamnose (R06514, EC 5.1.3.13). Catalysed by dTDP-4-dehydrorhamnose 3,5-epimerase: rfbC (DK843_16985).
4) dTDP-4-dehydro-beta-L-rhamnose => dTDP-L-rhamnose. dTDP-L-rhamnose + NADP+ <=> dTDP-4-dehydro-beta-L-rhamnose + NADPH + H+ (R02777, EC 1.1.1.133). Catalysed by dTDP-4-dehydrorhamnose reductase: rfbD (DK843_16995).

## Modules complete in this genome
  dTDP-L-Rha biosynthesis, Glc-1P => dTDP-L-Rha (M00793)
